Organism: Halonotius pteroides. Proteins placed by automatic annotation (unreviewed entries).

Sub-pathway: 2-hydroxy-3-oxobutyl phosphate from D-ribulose 5-phosphate
Step 1 of 1: 3,4-dihydroxy-2-butanone-4-phosphate synthase (EC 4.1.99.12). Genes: ribB (DP106_10955, A0A3A6Q3M6)
  D-ribulose 5-phosphate = (2S)-2-hydroxy-3-oxobutyl phosphate + formate + H(+) [RHEA:18457]

Sub-pathway: riboflavin from 2-hydroxy-3-oxobutyl phosphate and 5-amino-6-(D-ribitylamino)uracil
Step 1 of 2: 6,7-dimethyl-8-ribityllumazine synthase (EC 2.5.1.78). Genes: ribH (DP106_02910, A0A3A6QCW9)
  (2S)-2-hydroxy-3-oxobutyl phosphate + 5-amino-6-(D-ribitylamino)uracil = 6,7-dimethyl-8-(1-D-ribityl)lumazine + phosphate + 2 H2O + H(+) [RHEA:26152]

Not placed at a step:
Member: 2,5-diamino-6-(ribosylamino)-4(3H)-pyrimidinone 5'-phosphate reductase (EC 1.1.1.302). Genes: DP106_11625 (A0A3A6Q5A8)
  2,5-diamino-6-(1-D-ribitylamino)pyrimidin-4(3H)-one 5'-phosphate + NAD(+) = 2,5-diamino-6-(1-D-ribosylamino)pyrimidin-4(3H)-one 5'-phosphate + NADH + H(+) [RHEA:27274]
  2,5-diamino-6-(1-D-ribitylamino)pyrimidin-4(3H)-one 5'-phosphate + NADP(+) = 2,5-diamino-6-(1-D-ribosylamino)pyrimidin-4(3H)-one 5'-phosphate + NADPH + H(+) [RHEA:27278]
Other members. Genes: DP106_15220 (A0A3A6Q1E6)

Pathway: riboflavin biosynthesis (cofactor biosynthesis) in Halonotius pteroides.
